Aeromonas_bestiarum_S12_bc12_testmultiplegenomes (TheMEMOLab/SalmonMicrobialGenomeAtlas_SMGA): Terpenoid backbone biosynthesis
Organism: Aeromonas bestiarum
13 reactions and 9 genes.

reaction | equation | compartment | EC | gene rule | PMID
1-deoxy-D-xylulose 5-phosphate synthase | Glyceraldehyde 3-phosphate + proton + Pyruvate → Carbon dioxide + 1-deoxy-D-xylulose 5-phosphate | cytosol | 2.2.1.7 | Aeromonas_bestiarum_S12_bc12__testmultiplegenomes.RAST.CDS.946 | -
1-deoxy-D-xylulose reductoisomerase, reversible | 1-deoxy-D-xylulose 5-phosphate + proton + Nicotinamide adenine dinucleotide phosphate - reduced ⇌ 2-C-methyl-D-erythritol 4-phosphate + Nicotinamide adenine dinucleotide phosphate | cytosol | - | Aeromonas_bestiarum_S12_bc12__testmultiplegenomes.RAST.CDS.3233 | -
2-C-methyl-D-erythritol 4-phosphate cytidylyltransferase | 2-C-methyl-D-erythritol 4-phosphate + CTP + proton → 4-(cytidine 5-diphospho)-2-C-methyl-D-erythritol + Diphosphate | cytosol | 2.7.7.60 | Aeromonas_bestiarum_S12_bc12__testmultiplegenomes.RAST.CDS.3638 | -
4-(cytidine 5-diphospho)-2-C-methyl-D-erythritol kinase | 4-(cytidine 5-diphospho)-2-C-methyl-D-erythritol + ATP → 2-phospho-4-(cytidine 5-diphospho)-2-C-methyl-D-erythritol + ADP + proton | cytosol | 2.7.1.148 | Aeromonas_bestiarum_S12_bc12__testmultiplegenomes.RAST.CDS.1101 | -
2-C-methyl-D-erythritol 2,4-cyclodiphosphate synthase | 2-phospho-4-(cytidine 5-diphospho)-2-C-methyl-D-erythritol → 2-C-methyl-D-erythritol 2,4-cyclodiphosphate + CMP | cytosol | 4.6.1.12 | Aeromonas_bestiarum_S12_bc12__testmultiplegenomes.RAST.CDS.3637 | -
2C-methyl-D-erythritol 2,4 cyclodiphosphate dehydratase | 2-C-methyl-D-erythritol 2,4-cyclodiphosphate + Nicotinamide adenine dinucleotide - reduced → 1-hydroxy-2-methyl-2-(E)-butenyl 4-diphosphate + Water + Nicotinamide adenine dinucleotide | cytosol | - | - | -
1-hydroxy-2-methyl-2-(E)-butenyl 4-diphosphate reductase (dmpp) | 1-hydroxy-2-methyl-2-(E)-butenyl 4-diphosphate + proton + Nicotinamide adenine dinucleotide - reduced → Dimethylallyl diphosphate + Water + Nicotinamide adenine dinucleotide | cytosol | 1.17.1.2 | Aeromonas_bestiarum_S12_bc12__testmultiplegenomes.RAST.CDS.3781 | -
isopentenyl-diphosphateNAD(P)+ oxidoreductase | 1-hydroxy-2-methyl-2-(E)-butenyl 4-diphosphate + proton + Nicotinamide adenine dinucleotide phosphate - reduced → Water + Isopentenyl diphosphate + Nicotinamide adenine dinucleotide phosphate | cytosol | - | Aeromonas_bestiarum_S12_bc12__testmultiplegenomes.RAST.CDS.3781 | -
geranylgeranyltranstransferase | 2-trans,6-trans,10-trans-geranylgeranyl diphosphate(3-) + Isopentenyl diphosphate → all-trans-Pentaprenyl diphosphate + Diphosphate | cytosol | 2.5.1.81 | Aeromonas_bestiarum_S12_bc12__testmultiplegenomes.RAST.CDS.3532 | -
trans-pentaprenyltranstransferase | Isopentenyl diphosphate + all-trans-Pentaprenyl diphosphate → all-trans-Hexaprenyl diphosphate + Diphosphate | cytosol | 2.5.1.- | Aeromonas_bestiarum_S12_bc12__testmultiplegenomes.RAST.CDS.3532 | -
trans-hexaprenyltranstransferase | all-trans-Hexaprenyl diphosphate + Isopentenyl diphosphate → all-trans-Heptaprenyl diphosphate + Diphosphate | cytosol | 2.5.1.- | Aeromonas_bestiarum_S12_bc12__testmultiplegenomes.RAST.CDS.3532 | -
di-trans,poly-cis-Decaprenyl-diphosphate:isopentenyl-diphosphate | 7 Isopentenyl diphosphate + trans,trans,cis-Geranylgeranyl diphosphate → 7 Diphosphate + Undecaprenyl diphosphate | cytosol | - | - | -
solanesyl-diphosphate:4-hydroxybenzoate nonaprenyltransferase | 4-hydroxybenzoate + all-trans-Nonaprenyl diphosphate; solanesyl diphosphate ⇌ Nonaprenyl-4-hydroxybenzoate + Diphosphate | cytosol | - | Aeromonas_bestiarum_S12_bc12__testmultiplegenomes.RAST.CDS.4547 or Aeromonas_bestiarum_S12_bc12__testmultiplegenomes.RAST.CDS.4322 | -

Genes: Aeromonas_bestiarum_S12_bc12__testmultiplegenomes.RAST.CDS.1101, Aeromonas_bestiarum_S12_bc12__testmultiplegenomes.RAST.CDS.3781, Aeromonas_bestiarum_S12_bc12__testmultiplegenomes.RAST.CDS.3233, Aeromonas_bestiarum_S12_bc12__testmultiplegenomes.RAST.CDS.946, Aeromonas_bestiarum_S12_bc12__testmultiplegenomes.RAST.CDS.3532, Aeromonas_bestiarum_S12_bc12__testmultiplegenomes.RAST.CDS.3637, Aeromonas_bestiarum_S12_bc12__testmultiplegenomes.RAST.CDS.3638, Aeromonas_bestiarum_S12_bc12__testmultiplegenomes.RAST.CDS.4547, Aeromonas_bestiarum_S12_bc12__testmultiplegenomes.RAST.CDS.4322